Phosphate and sulfur in Litoreibacter janthinus DSM 26921
Subsystem of EMBL GEMs Litoreibacter janthinus DSM 26921, a genome-scale metabolic model of Litoreibacter janthinus DSM 26921. It holds 3 reactions and 1 gene.
The model file names no subsystems; reactions are grouped by the subsystem or pathway that their identifiers have in BiGG, VMH, KEGG or MetaCyc, so a group may be only a fragment of its pathway.

- Methanesulfonate + O2 + Flavin mononucleotide reduced -> Formaldehyde + FMN + H+ + H2O + Sulfite in the cytosol. FmnRD dependent monooxygenase  methanesulfonate, encoded by WP_090213830.1.
- O2 + Flavin mononucleotide reduced + Hexanesulfonate -> FMN + H+ + H2O + Sulfite + Hexanal in the cytosol. FMN dependent monooxygenase  hexanesulfonate, encoded by WP_090213830.1.
- O2 + Taurine + Flavin mononucleotide reduced -> FMN + H+ + H2O + Sulfite + Aminoacetaldehyde in the cytosol. FMN dependent monooxygenase  taurine, encoded by WP_090213830.1.